Transport, Outer Membrane Porin in Bacillus panaciterrae DSM 19096
Subsystem of EMBL GEMs Bacillus panaciterrae DSM 19096, a genome-scale metabolic model of Bacillus panaciterrae DSM 19096. It holds 43 reactions and 1 gene.
The model file names no subsystems; reactions are grouped by the subsystem or pathway that their identifiers have in BiGG, VMH, KEGG or MetaCyc, so a group may be only a fragment of its pathway.

1. 3 hydroxyphenylacetic acid transport via diffusion extracellular to periplasm
   3 Hydroxyphenylacetic acid [extracellular space] ⇌ 3 Hydroxyphenylacetic acid [periplasm]
   Genes: WP_028402799.1

2. LalaDgluMdap (tripeptide) transport via diffusion (extracellular to periplasm)
   L-alanine-D-glutamate-meso-2,6-diaminoheptanedioate [extracellular space] ⇌ L-alanine-D-glutamate-meso-2,6-diaminoheptanedioate [periplasm]

3. Acetoacetate transport via diffusion (extracellular to periplasm)
   Acetoacetate [extracellular space] ⇌ Acetoacetate [periplasm]

4. Alpha-ketoglutarate transport via diffusion (extracellular to periplasm)
   2-Oxoglutarate [extracellular space] ⇌ 2-Oxoglutarate [periplasm]

5. L-alanine transport via diffusion (extracellular to periplasm)
   L-Alanine [extracellular space] ⇌ L-Alanine [periplasm]

6. GlcNAc-anhMurNAc transport via diffusion (extracellular to periplasm)
   N-Acetyl-D-glucosamine(anhydrous)N-Acetylmuramic acid [extracellular space] ⇌ N-Acetyl-D-glucosamine(anhydrous)N-Acetylmuramic acid [periplasm]

7. Beta-alanine transport via diffusion (extracellular to periplasm)
   Beta-Alanine [extracellular space] ⇌ Beta-Alanine [periplasm]

8. Cadmium (Cd+2) transport via diffusion (extracellular to periplasm)
   Cadmium [extracellular space] ⇌ Cadmium [periplasm]

9. L-Cysteinylglycine transport via diffusion (extracellular to periplasm)
   Cys-Gly [extracellular space] ⇌ Cys-Gly [periplasm]

10. Cellobiose transport transport via diffusion extracellular to periplasm
   Cellobiose [extracellular space] ⇌ Cellobiose [periplasm]
   Genes: WP_028402799.1

11. Cellobiose transport via permease
   Cellobiose [periplasm] → Cellobiose [cytosol]

12. Cobalt (Co+2) transport via diffusion (extracellular to periplasm)
   Co2+ [extracellular space] ⇌ Co2+ [periplasm]

13. L-carnitine transport via diffusion (extracellular to periplasm)
   L-Carnitine [extracellular space] ⇌ L-Carnitine [periplasm]

14. Copper (Cu+1) transport via diffusion (extracellular to periplasm)
   Cu+ [extracellular space] ⇌ Cu+ [periplasm]

15. DAMP transport via diffusion (extracellular to periplasm)
   DAMP [extracellular space] ⇌ DAMP [periplasm]

16. D-arabinose transport via diffusion (extracellular to periplasm)
   D Arabinose [extracellular space] ⇌ D Arabinose [periplasm]
   Genes: WP_028402799.1

17. DCMP transport via diffusion (extracellular to periplasm)
   DCMP [extracellular space] ⇌ DCMP [periplasm]

18. D-lactate transport via diffusion (extracellular to periplasm)
   D-Lactate [extracellular space] ⇌ D-Lactate [periplasm]

19. D-serine transport via diffusion (extracellular to periplasm)
   D-Serine [extracellular space] ⇌ D-Serine [periplasm]

20. Ferrioxamine G transport via diffusion extracellular to periplasm
   Ferrioxamine-G [extracellular space] ⇌ Ferrioxamine-G [periplasm]

21. D-fructose transport via diffusion (extracellular to periplasm)
   D-Fructose [extracellular space] ⇌ D-Fructose [periplasm]

22. L-glutamine transport via diffusion (extracellular to periplasm)
   L-Glutamine [extracellular space] ⇌ L-Glutamine [periplasm]

23. Glycerol-3-phosphate transport via diffusion (extracellular to periplasm)
   Glycerol 3-phosphate [extracellular space] ⇌ Glycerol 3-phosphate [periplasm]

24. Glycine transport via diffusion (extracellular to periplasm)
   Glycine [extracellular space] ⇌ Glycine [periplasm]

25. H2O transport via diffusion (extracellular to periplasm)
   H2O [extracellular space] ⇌ H2O [periplasm]
   Genes: none (spontaneous)

26. L-alanyl-L-glutamate transport via diffusion (extracellular to periplasm)
   L-alanine-L-glutamate [extracellular space] ⇌ L-alanine-L-glutamate [periplasm]

27. L-lactate transport via diffusion (extracellular to periplasm)
   L-Lactate [extracellular space] ⇌ L-Lactate [periplasm]

28. Melibiose transport via diffusion (extracellular to periplasm)
   Melibiose [extracellular space] ⇌ Melibiose [periplasm]

29. Manganese (Mn+2) transport via diffusion (extracellular to periplasm)
   Mn2+ [extracellular space] ⇌ Mn2+ [periplasm]

30. Molybdate transport via diffusion (extracellular to periplasm)
   Molybdate [extracellular space] ⇌ Molybdate [periplasm]

31. Nitrious oxide transport via diffusion (extracellular to periplasm)
   Nitrous oxide [extracellular space] ⇌ Nitrous oxide [periplasm]

32. Ammonia transport via diffusion (extracellular to periplasm)
   Ammonium [extracellular space] ⇌ Ammonium [periplasm]
   Genes: none (spontaneous)

33. Nitrate transport via diffusion (extracellular to periplasm)
   Nitrate [extracellular space] ⇌ Nitrate [periplasm]

34. L-Prolinylglycine transport via diffusion (extracellular to periplasm)
   L-Prolinylglycine [extracellular space] ⇌ L-Prolinylglycine [periplasm]

35. Raffinose transport transport via diffusion extracellular to periplasm
   Raffinose [extracellular space] ⇌ Raffinose [periplasm]
   Genes: WP_028402799.1

36. Salicin transport transport via diffusion extracellular to periplasm
   Salicin [extracellular space] ⇌ Salicin [periplasm]
   Genes: WP_028402799.1

37. Sulfate transport via diffusion (extracellular to periplasm)
   Sulfate [extracellular space] ⇌ Sulfate [periplasm]

38. Spermidine transport via diffusion (extracellular to periplasm)
   Spermidine [extracellular space] ⇌ Spermidine [periplasm]

39. Tetrathionate transport via diffusion extracellular to periplasm
   Tetrathionate [extracellular space] ⇌ Tetrathionate [periplasm]

40. Thiosulfate transport via diffusion (extracellular to periplasm)
   Thiosulfate [extracellular space] ⇌ Thiosulfate [periplasm]

41. UMP transport via diffusion (extracellular to periplasm)
   UMP [extracellular space] ⇌ UMP [periplasm]

42. Uracil transport via diffusion (extracellular to periplasm)
   Uracil [extracellular space] ⇌ Uracil [periplasm]

43. Zinc (Zn+2) transport via diffusion (extracellular to periplasm)
   Zinc [extracellular space] ⇌ Zinc [periplasm]